Pathway: Cysteine and methionine metabolism - Rhinopithecus roxellana (golden snub-nosed monkey)
KEGG pathway rro00270
Organism: Rhinopithecus roxellana (golden snub-nosed monkey) (Eukaryotes > Animals > Mammals > Primates)
The steps and any description are KEGG's general ones. This genome's genes are matched to them by orthology.
Class: Metabolism > Amino acid metabolism

Cysteine and methionine are sulfur-containing amino acids. Cysteine is synthesized from serine through different pathways in different organism groups. In bacteria and plants, cysteine is converted from serine (via acetylserine) by transfer of hydrogen sulfide. In animals, methionine-derived homocysteine is used as sulfur source and its condensation product with serine (cystathionine) is converted to cysteine. Cysteine is metabolized to pyruvate in multiple routes. Methionine is an essential amino acid, which animals cannot synthesize. In bacteria and plants, methionine is synthesized from aspartate. S-Adenosylmethionine (SAM), synthesized from methionine and ATP, is a methyl group donor in many important transfer reactions including DNA methylation for regulation of gene expression. SAM may also be used to regenerate methionine in the methionine salvage pathway.

Methionine salvage pathway (module M00034, complete in this genome):
Step 1: L-Methionine => S-Adenosyl-L-methionine. Orthophosphate + Diphosphate + S-Adenosyl-L-methionine <=> ATP + L-Methionine + H2O (R00177, EC 2.5.1.6). Catalysed by S-adenosylmethionine synthetase: MAT1A (104662267), MAT2B (104665499), MAT2A (104677046).
Step 2: S-Adenosyl-L-methionine => S-Adenosylmethioninamine. S-Adenosyl-L-methionine + H+ <=> S-Adenosylmethioninamine + CO2 (R00178, EC 4.1.1.50). Catalysed by S-adenosylmethionine decarboxylase: AMD1 (104664508).
Step 3: S-Adenosylmethioninamine => 5'-Methylthioadenosine. S-Adenosylmethioninamine + Putrescine <=> 5'-Methylthioadenosine + Spermidine (R01920, EC 2.5.1.16). Catalysed by spermidine synthase: SRM (104654371), 104665002.
Step 4: 5'-Methylthioadenosine => 5-Methylthio-D-ribose. Reaction R01401. No gene is listed for this step.
Step 5: 5-Methylthio-D-ribose => S-Methyl-5-thio-D-ribose 1-phosphate. Reaction R04143. No gene is listed for this step.
Alternative to steps 4-5: 5'-Methylthioadenosine => S-Methyl-5-thio-D-ribose 1-phosphate. 5'-Methylthioadenosine + Orthophosphate <=> Adenine + S-Methyl-5-thio-D-ribose 1-phosphate (R01402, EC 2.4.2.28). Catalysed by 5'-methylthioadenosine phosphorylase: MTAP (104654276); purine-nucleoside/S-methyl-5'-thioadenosine phosphorylase / adenosine deaminase: LACC1 (104666071).
Step 6: S-Methyl-5-thio-D-ribose 1-phosphate <=> S-Methyl-5-thio-D-ribulose 1-phosphate (R04420, EC 5.3.1.23). Catalysed by methylthioribose-1-phosphate isomerase: MRI1 (104661065).
Step 7: S-Methyl-5-thio-D-ribulose 1-phosphate => 2,3-Diketo-5-methylthiopentyl-1-phosphate. S-Methyl-5-thio-D-ribulose 1-phosphate <=> 2,3-Diketo-5-methylthiopentyl-1-phosphate + H2O (R07392, EC 4.2.1.109). Catalysed by methylthioribulose-1-phosphate dehydratase: APIP (104658355).
Step 8: 2,3-Diketo-5-methylthiopentyl-1-phosphate => 2-Hydroxy-3-keto-5-methylthiopentenyl-1-phosphate. Reaction R07393. No gene is listed for this step.
Step 9: 2-Hydroxy-3-keto-5-methylthiopentenyl-1-phosphate => 1,2-Dihydroxy-5-(methylthio)pent-1-en-3-one. Reaction R07394. No gene is listed for this step.
Alternative to steps 8-9: 2,3-Diketo-5-methylthiopentyl-1-phosphate => 1,2-Dihydroxy-5-(methylthio)pent-1-en-3-one. 2,3-Diketo-5-methylthiopentyl-1-phosphate + H2O <=> 1,2-Dihydroxy-5-(methylthio)pent-1-en-3-one + Orthophosphate (R07395, EC 3.1.3.77). Catalysed by enolase-phosphatase E1: ENOPH1 (104658818).
Step 10: 1,2-Dihydroxy-5-(methylthio)pent-1-en-3-one => 4-Methylthio-2-oxobutanoic acid. 1,2-Dihydroxy-5-(methylthio)pent-1-en-3-one + Oxygen <=> 4-Methylthio-2-oxobutanoic acid + Formate (R07364, EC 1.13.11.54). Catalysed by 1,2-dihydroxy-3-keto-5-methylthiopentene dioxygenase: ADI1 (104658017).
Step 11: 4-Methylthio-2-oxobutanoic acid => L-Methionine. 4-Methylthio-2-oxobutanoic acid + L-Glutamate <=> L-Methionine + 2-Oxoglutarate (R07396, EC 2.6.1.5). Catalysed by tyrosine aminotransferase: TAT (104654756).

Methionine degradation (module M00035, complete in this genome):
Step 1: L-Methionine => S-Adenosyl-L-methionine. Reaction R00177 (MAT1A, MAT2B, MAT2A), as in step 1 of module M00034.
Step 2: S-Adenosyl-L-methionine => S-Adenosyl-L-homocysteine. S-Adenosyl-L-methionine + DNA cytosine <=> S-Adenosyl-L-homocysteine + 5-Methylcytosine in DNA (R04858, EC 2.1.1.37). Catalysed by DNA (cytosine-5)-methyltransferase 1: DNMT1 (104670489); DNA (cytosine-5)-methyltransferase 3: DNMT3A (104677880); DNA (cytosine-5)-methyltransferase 3B: DNMT3B (104653701).
Step 3: S-Adenosyl-L-homocysteine => L-Homocysteine. S-Adenosyl-L-homocysteine + H2O <=> Adenosine + L-Homocysteine (R00192, EC 3.13.2.1). Catalysed by adenosylhomocysteinase: 104654316, 104657481, 104657885, AHCYL2 (104674448), AHCYL1 (104680326), AHCY (104680505).
Step 4: L-Serine + L-Homocysteine => L-Cystathionine. L-Serine + L-Homocysteine <=> L-Cystathionine + H2O (R01290, EC 4.2.1.22). Catalysed by cystathionine beta-synthase: CBS (104677999).

Further reactions:
L-Cystathionine => L-Homocysteine. L-Cystathionine + H2O <=> L-Homocysteine + Ammonia + Pyruvate (R01286, EC 4.4.1.13). Catalysed by kynurenine---oxoglutarate transaminase / cysteine-S-conjugate beta-lyase / glutamine---phenylpyruvate transaminase: KYAT1 (104660517), KYAT3 (104664603).
L-Homocysteine => L-Methionine. 5-Methyltetrahydrofolate + L-Homocysteine <=> Tetrahydrofolate + L-Methionine (R00946, EC 2.1.1.13). Catalysed by 5-methyltetrahydrofolate--homocysteine methyltransferase: MTR (104679188).
L-Cystathionine <=> L-Cysteine. L-Cystathionine + H2O <=> L-Cysteine + Ammonia + 2-Oxobutanoate (R01001, EC 4.4.1.1). Catalysed by cystathionine gamma-lyase: CTH (104658601).
4-Methylthio-2-oxobutanoic acid => L-Methionine. L-Methionine + H2O + Oxygen <=> 4-Methylthio-2-oxobutanoic acid + Ammonia + Hydrogen peroxide (R00648, EC 1.4.3.2). Catalysed by L-amino-acid oxidase: IL4I1 (104667273).
S-Adenosyl-L-methionine => S-Adenosyl-L-homocysteine. S-Adenosyl-L-methionine + Glycine <=> S-Adenosyl-L-homocysteine + Sarcosine (R00367, EC 2.1.1.20). Catalysed by glycine N-methyltransferase: GNMT (104667328).
S-Adenosylmethioninamine => 5'-Methylthioadenosine. S-Adenosylmethioninamine + Spermidine <=> 5'-Methylthioadenosine + Spermine (R02869, EC 2.5.1.22). Catalysed by spermine synthase: SMS (104676688).
1,2-Dihydroxy-5-(methylthio)pent-1-en-3-one => 3-(Methylthio)propanoate. 1,2-Dihydroxy-5-(methylthio)pent-1-en-3-one + Oxygen <=> 3-(Methylthio)propanoate + Formate + CO (R07363, EC 1.13.11.53). Catalysed by 1,2-dihydroxy-3-keto-5-methylthiopentene dioxygenase: ADI1.
L-Homocysteine => L-Methionine. Betaine + L-Homocysteine <=> N,N-Dimethylglycine + L-Methionine (R02821, EC 2.1.1.5). Catalysed by betaine-homocysteine S-methyltransferase: BHMT (104662970).
L-Homocysteine => L-Methionine. S-Methyl-L-methionine + L-Homocysteine <=> 2 L-Methionine (R11063, EC 2.1.1.10). Catalysed by homocysteine S-methyltransferase: BHMT2 (104662971).
2-Oxobutanoate <=> (S)-2-Aminobutanoate. (S)-2-Aminobutanoate + 2-Oxoglutarate <=> 2-Oxobutanoate + L-Glutamate (R10991, EC 2.6.1.42). Catalysed by branched-chain amino acid aminotransferase: BCAT2 (104666548), BCAT1 (104671826).
(S)-2-Aminobutanoate => gamma-L-Glutamyl-L-2-aminobutyrate. ATP + L-Glutamate + (S)-2-Aminobutanoate <=> ADP + Orthophosphate + gamma-L-Glutamyl-L-2-aminobutyrate (R10993, EC 6.3.2.2). Catalysed by glutamate---cysteine ligase catalytic subunit: GCLC (104662843); glutamate---cysteine ligase regulatory subunit: GCLM (104679521).
gamma-L-Glutamyl-L-2-aminobutyrate => Ophthalmate. ATP + gamma-L-Glutamyl-L-2-aminobutyrate + Glycine <=> ADP + Orthophosphate + Ophthalmate (R10994, EC 6.3.2.3). Catalysed by glutathione synthase: GSS (104680518).
2-Oxobutanoate <=> (S)-2-Aminobutanoate. L-Alanine + 2-Oxobutanoate <=> Pyruvate + (S)-2-Aminobutanoate (R10992, EC 2.6.1.44). Catalysed by alanine-glyoxylate transaminase / (R)-3-amino-2-methylpropionate-pyruvate transaminase: AGXT2 (104678746).
L-Cysteine <=> Pyruvate. L-Cysteine + H2O <=> Hydrogen sulfide + Pyruvate + Ammonia (R00782, EC 4.4.1.1, 4.4.1.13). Catalysed by kynurenine---oxoglutarate transaminase / cysteine-S-conjugate beta-lyase / glutamine---phenylpyruvate transaminase: KYAT1, KYAT3; cystathionine gamma-lyase: CTH.
L-Cysteine => 3-Sulfino-L-alanine. L-Cysteine + Oxygen <=> 3-Sulfino-L-alanine (R00893, EC 1.13.11.20). Catalysed by cysteine dioxygenase: CDO1 (104653573).
3-Sulfino-L-alanine => 3-Sulfinylpyruvate. 3-Sulfino-L-alanine + 2-Oxoglutarate <=> 3-Sulfinylpyruvate + L-Glutamate (R02619, EC 2.6.1.1). Catalysed by aspartate aminotransferase, cytoplasmic: GOT1 (104656457), 104679652, GOT1L1 (115899716); aspartate aminotransferase, mitochondrial: GOT2 (104673993).
Mercaptopyruvate => 3-Mercaptolactate. 3-Mercaptolactate + NAD+ <=> Mercaptopyruvate + NADH + H+ (R03104, EC 1.1.1.27). Catalysed by L-lactate dehydrogenase: 104654583, 104657046, 104657497, LDHB (104660891), 104667485, 104667647, 104667649, LDHAL6A (104667650), 104667673, 104669589, LDHAL6B (104670887), 104670932, 104678767, 104682736, 115894908.
Mercaptopyruvate => Pyruvate. Mercaptopyruvate + Thioredoxin <=> Hydrogen sulfide + Pyruvate + Thioredoxin disulfide (R03105, EC 2.8.1.2). Catalysed by thiosulfate/3-mercaptopyruvate sulfurtransferase: TST (104682494), MPST (104682495).
L-Cysteine <=> Mercaptopyruvate. L-Cysteine + 2-Oxoglutarate <=> Mercaptopyruvate + Glutamate (R00896, EC 2.6.1.1). Catalysed by aspartate aminotransferase, cytoplasmic: GOT1, 104679652, GOT1L1; aspartate aminotransferase, mitochondrial: GOT2.
L-Cysteate <=> 3-Sulfopyruvate. L-Cysteate + 2-Oxoglutarate <=> 3-Sulfopyruvate + L-Glutamate (R02433, EC 2.6.1.1). Catalysed by aspartate aminotransferase, cytoplasmic: GOT1, 104679652, GOT1L1; aspartate aminotransferase, mitochondrial: GOT2.
L-Cystine => Thiocysteine. L-Cystine + H2O <=> Pyruvate + Ammonia + Thiocysteine (R02408, EC 4.4.1.1, 4.4.1.13). Catalysed by kynurenine---oxoglutarate transaminase / cysteine-S-conjugate beta-lyase / glutamine---phenylpyruvate transaminase: KYAT1, KYAT3; cystathionine gamma-lyase: CTH.
L-Serine => Dehydroalanine. L-Serine <=> Dehydroalanine + H2O (R00590, EC 4.3.1.17). Catalysed by L-serine/L-threonine ammonia-lyase: SDS (104666654), SDSL (104666655).
O-Phospho-L-serine <=> 3-Phosphonooxypyruvate. O-Phospho-L-serine + 2-Oxoglutarate <=> 3-Phosphonooxypyruvate + L-Glutamate (R04173, EC 2.6.1.52). Catalysed by phosphoserine aminotransferase: PSAT1 (104663310).
3-Phosphonooxypyruvate <=> 3-Phospho-D-glycerate. 3-Phospho-D-glycerate + NAD+ <=> 3-Phosphonooxypyruvate + NADH + H+ (R01513, EC 1.1.1.95). Catalysed by D-3-phosphoglycerate dehydrogenase / 2-oxoglutarate reductase: PHGDH (104654616).
(2R)-3-Sulfolactate <=> 3-Sulfopyruvate. (2R)-3-Sulfolactate + NAD+ <=> 3-Sulfopyruvate + NADH + H+ (R07136, EC 1.1.1.37). Catalysed by malate dehydrogenase: MDH1 (104669214); malate dehydrogenase: 104663627, MDH2 (104681214).

Compounds on the reference map, across all species:
S-Adenosyl-L-methionine; S-Adenosyl-L-homocysteine; Pyruvate; L-Alanine; L-Aspartate; Glutathione; Sulfate; L-Serine; L-Methionine; Sulfite; L-Cysteine; 2-Oxobutanoate; L-Homocysteine; 5'-Methylthioadenosine; 3-Phospho-D-glycerate; L-Homoserine; Hydrogen sulfide; Methanethiol; L-Aspartate 4-semialdehyde; L-Cystine; L-Cysteate; 3-Sulfino-L-alanine; D-Cysteine; Mercaptopyruvate; O-Acetyl-L-serine; O-Phospho-L-serine; O-Acetyl-L-homoserine; O-Phospho-L-homoserine; O-Succinyl-L-homoserine; S-Adenosylmethioninamine; 4-Methylthio-2-oxobutanoic acid; 1-Aminocyclopropane-1-carboxylate; L-Homocystine; Thiocysteine; Dehydroalanine; L-Cystathionine; (S)-2-Aminobutanoate; L-Methionine S-oxide; 4-Phospho-L-aspartate; 5-Methylthio-D-ribose; N-Formylmethionine; 3-Phosphonooxypyruvate; S-Inosyl-L-homocysteine; S-Ribosyl-L-homocysteine; S-Methyl-5-thio-D-ribose 1-phosphate; S-Methyl-5-thio-D-ribulose 1-phosphate; Nicotianamine; Aminoacyl-L-methionine; S-Glutathionyl-L-cysteine; 3-Sulfinylpyruvate; 3-Sulfopyruvate; 3-Mercaptolactate; S-Sulfo-L-cysteine; Ethylene; 3-(Methylthio)propanoate; Sulfur dioxide; 1-Deoxy-D-xylulose 5-phosphate; HSO3-; (S)-3-Sulfolactate; (2R)-3-Sulfolactate; 1,2-Dihydroxy-5-(methylthio)pent-1-en-3-one; 2,3-Diketo-5-methylthiopentyl-1-phosphate; 2-Hydroxy-3-keto-5-methylthiopentenyl-1-phosphate; N-Acyl-L-homoserine lactone; 5'-S-Methyl-5'-thioinosine; gamma-L-Glutamyl-L-2-aminobutyrate; Ophthalmate; S-Methyl-1-thio-D-xylulose 5-phosphate

Modules complete in this genome:
Methionine degradation (M00035)
Methionine salvage pathway (M00034)
Cysteine biosynthesis, homocysteine + serine => cysteine (M00338)

Related pathways:
Glycolysis / Gluconeogenesis; Alanine, aspartate and glutamate metabolism; Glycine, serine and threonine metabolism; Valine, leucine and isoleucine biosynthesis; Taurine and hypotaurine metabolism; Glutathione metabolism; Pyruvate metabolism; Propanoate metabolism; Pantothenate and CoA biosynthesis; Terpenoid backbone biosynthesis; Sulfur metabolism
